Adenosylcobalamin biosynthesis in Paraperlucidibaca baekdonensis

Class: Cofactor biosynthesis. Proteins placed by automatic annotation (unreviewed entries).

Sub-pathway: adenosylcobalamin from cob(II)yrinate a,c-diamide
Step 2 of 7: corrinoid adenosyltransferase (EC 2.5.1.17). Genes: DFR26_1338 (A0A3E0H406)
  2 cob(II)alamin + reduced [electron-transfer flavoprotein] + 2 ATP = 2 adenosylcob(III)alamin + 2 triphosphate + oxidized [electron-transfer flavoprotein] + 3 H(+) [RHEA:28671]
  2 cob(II)yrinate a,c diamide + reduced [electron-transfer flavoprotein] + 2 ATP = 2 adenosylcob(III)yrinate a,c-diamide + 2 triphosphate + oxidized [electron-transfer flavoprotein] + 3 H(+) [RHEA:11528]

Sub-pathway: precorrin-2 from uroporphyrinogen III
Step 1 of 1: uroporphyrinogen-III C-methyltransferase (EC 2.1.1.107); precorrin-2 dehydrogenase (EC 1.3.1.76); sirohydrochlorin ferrochelatase (EC 4.99.1.4). Genes: cysG (DFR26_1984, A0A3E0H1E1)
  uroporphyrinogen III + 2 S-adenosyl-L-methionine = precorrin-2 + 2 S-adenosyl-L-homocysteine + H(+) [RHEA:32459]
  precorrin-2 + NAD(+) = sirohydrochlorin + NADH + 2 H(+) [RHEA:15613]
  siroheme + 2 H(+) = sirohydrochlorin + Fe(2+) [RHEA:24360]
